MapMan bin: Solute transport > channels
Species: Ostreococcus lucimarinus
Database: MapMan bin assignment (Mercator4 X4, Ensembl Plants 39)
Identifier: 24.3
Parent bin: Solute transport
Child terms with annotated genes: Solute transport > channels > VIC superfamily (4); Solute transport > channels > CorA family (2); Solute transport > channels > AMT family (4); Solute transport > channels > MSL mechanosensitive ion channel (3); Solute transport > channels > VCCN chloride anion channel (1); Solute transport > channels > COPT copper cation channel (1); Solute transport > channels > MCU calcium uniporter complex (2)

Solute transport > channels > VIC superfamily (4):
- OSTLU_17765 (VIC family transporter: potassium ion channel, potassium voltage-gated channel, subfamily H (Eag-related))
- OSTLU_41153 (VIC family transporter: calcium-activated outward-rectifying potassium ion channel)
- OSTLU_41686 (VIC family transporter: inwardly rectifying potassium ion channel)
- OSTLU_43813 (VIC family transporter: potassium ion channel)

Solute transport > channels > CorA family (2):
OSTLU_32899 OSTLU_40656

Solute transport > channels > AMT family (4):
OSTLU_28535, OSTLU_31514, OSTLU_32601, OSTLU_45928

Solute transport > channels > MSL mechanosensitive ion channel (3):
OSTLU_31666, OSTLU_30945, OSTLU_29320

Solute transport > channels > VCCN chloride anion channel (1):
OSTLU_87902

Solute transport > channels > COPT copper cation channel (1):
- CTR1 (Ctr2 family transporter: copper ion; CTR-type copper transporter)

Solute transport > channels > MCU calcium uniporter complex (2):
- OSTLU_39780 (predicted protein)
- OSTLU_26049 (predicted protein)
